# Ubiquinone Biosynthesis (SMP0087310, PW088329)

Organism: Rattus norvegicus
Category: Metabolite Pathway / Metabolic
Propagated by homology from SMP0000065

## Summary
Ubiquinone is also known as coenzyme Q10. It is a 1,4-benzoquinone, where Q refers to the quinone chemical group, and 10 refers to the isoprenyl chemical subunits. Ubiquinone is a carrier of hydrogen atoms (protons plus electrons) and functions as an ubiquitous coenzyme in redox reactions, where it is first reduced to the enzyme-bound intermediate radical semiquinone and in a second reduction to ubiquinol (Dihydroquinone; CoQH2). Ubiquinone is not tightly bound or covalently linked to any known protein complex but is very mobile. In eukaryotes ubiquinones were found in the inner mito-chondrial membrane and in other membranes such as the endoplasmic reticulum, Golgi vesicles, lysosomes and peroxisomes. The benzoquinone portion of Coenzyme Q10 is synthesized from tyrosine, whereas the isoprene sidechain is synthesized from acetyl-CoA through the mevalonate pathway. The mevalonate pathway is also used for the first steps of cholesterol biosynthesis. The enzyme para-hydroxybenzoate polyprenyltransferase catalyzes the condensation of p-hydroxybenzoate with polyprenyl diphosphate to generate ubiquinone.

## Proteins
4-hydroxybenzoate polyprenyltransferase, mitochondrial (Coq2, Q499N4); Ubiquinone biosynthesis monooxygenase COQ6, mitochondrial (Coq6, Q68FU7); Ubiquinone biosynthesis O-methyltransferase, mitochondrial (Coq3, Q642D7); 5-demethoxyubiquinone hydroxylase, mitochondrial (Coq7, O08887); 2-methoxy-6-polyprenyl-1,4-benzoquinol methylase, mitochondrial (Coq5, Q4G064)

## Metabolites
2-Hexaprenyl-3-methyl-5-hydroxy-6-methoxy-1,4-benzoquinone; 2-Hexaprenyl-3-methyl-6-methoxy-1,4 benzoquinone; 2-Hexaprenyl-6-methoxy-1,4-benzoquinone; 2-Hexaprenyl-6-methoxyphenol; 3-Hexaprenyl-4,5-Dihydroxybenzoic acid; 3-Hexaprenyl-4-hydroxy-5-methoxybenzoic acid; 3-Hexaprenyl-4-hydroxybenzoic acid; 4-Hydroxybenzoic acid; All-trans-hexaprenyl diphosphate; Hydrogen Ion; NADP; NADPH; Oxygen; Pyrophosphate; S-Adenosylhomocysteine; S-Adenosylmethionine; Ubiquinone-6; Water

## Reactions and transport
1. 4-Hydroxybenzoic acid + All-trans-hexaprenyl diphosphate => Pyrophosphate + 3-Hexaprenyl-4-hydroxybenzoic acid; catalysed by 4-hydroxybenzoate polyprenyltransferase, mitochondrial (Coq2); EC 2.5.1.39; in Mitochondrion
2. 3-Hexaprenyl-4-hydroxybenzoic acid => 3-Hexaprenyl-4,5-Dihydroxybenzoic acid; spontaneous; in Mitochondrion
3. S-Adenosylmethionine + 3-Hexaprenyl-4,5-Dihydroxybenzoic acid => 3-Hexaprenyl-4-hydroxy-5-methoxybenzoic acid + S-Adenosylhomocysteine; catalysed by Ubiquinone biosynthesis O-methyltransferase, mitochondrial (Coq3); in Mitochondrion
4. 3-Hexaprenyl-4-hydroxy-5-methoxybenzoic acid => 2-Hexaprenyl-6-methoxyphenol; spontaneous; in Mitochondrion
5. 2-Hexaprenyl-6-methoxyphenol + Oxygen => Water + 2-Hexaprenyl-6-methoxy-1,4-benzoquinone; catalysed by Ubiquinone biosynthesis monooxygenase COQ6, mitochondrial (Coq6); EC 1.14.13.-; in Mitochondrion
6. S-Adenosylmethionine + 2-Hexaprenyl-6-methoxy-1,4-benzoquinone => 2-Hexaprenyl-3-methyl-6-methoxy-1,4 benzoquinone + S-Adenosylhomocysteine; catalysed by 2-methoxy-6-polyprenyl-1,4-benzoquinol methylase, mitochondrial (Coq5); EC 2.1.1.201; in Mitochondrion
7. NADPH + 2-Hexaprenyl-3-methyl-6-methoxy-1,4 benzoquinone + Hydrogen Ion + Oxygen => 2-Hexaprenyl-3-methyl-5-hydroxy-6-methoxy-1,4-benzoquinone + Water + NADP; catalysed by 5-demethoxyubiquinone hydroxylase, mitochondrial (Coq7); in Mitochondrion
8. 2-Hexaprenyl-3-methyl-5-hydroxy-6-methoxy-1,4-benzoquinone + S-Adenosylmethionine => Ubiquinone-6 + S-Adenosylhomocysteine; catalysed by Ubiquinone biosynthesis O-methyltransferase, mitochondrial (Coq3); in Mitochondrion

## References
PMID 15489334, PMID 8125303, PMID 21540551, PMID 8660658